Organism: Citrullus lanatus

Inferred computationally, by protein orthology, from the curated rice pathway; names of forms and residue numbers follow that pathway's proteins.

Steps (the source gives no order):

Step 1: Conversion of L-Cys to L-Ala
Reaction: a protein L-cysteine + L-Cys => L-Ala + a protein-S-sulfanylcysteine
Takes place in: mitochondrial matrix
Enzyme or catalyst: Cla014063, cysteine desulfurase activity (EC 2.8.1.7)
Where:
  L-Cys = L-cysteine zwitterion
  L-Ala = L-alanine zwitterion

Step 2: Conversion of L-Cys to sulfide
Reaction: H2O + L-Cys => NH3 + S(2-) + PYR
Takes place in: peroxisomal matrix
Enzyme or catalyst: Cla019994, L-cysteine desulfhydrase activity (EC 4.4.1.1)
Where:
  S(2-) = sulfide(2-)
  PYR = pyruvate

Step 3: Conversion of L-Cys to sulfide
Reaction: H2O + L-Cys => NH3 + PYR + S(2-)
Takes place in: cytosol
Enzyme or catalyst: Cla019994, L-cysteine desulfhydrase activity (EC 4.4.1.1)

Step 4: Conversion of 3-mercaptopyruvate to pyruvate
Reaction: 3MPYR + HCN => HSCN + PYR
Takes place in: mitochondrial matrix
Enzyme or catalyst: Cla013049 [cytosol], 3-mercaptopyruvate sulfurtransferase activity (EC 2.8.1.2)
Where:
  3MPYR = 3-mercaptopyruvate
  HCN = hydrogen cyanide
  HSCN = thiocyanate

Genes (3): Cla013049, Cla014063, Cla019994

These steps make up the pathway: Cysteine degradation
Plant Reactome R-CLA-1119612; GO: L-cysteine catabolic process (GO:0019448)

Parent pathway: Amino acid catabolism